RNA degradation - Hyphomicrobium sp. MC1
KEGG pathway hmc03018
Organism: Hyphomicrobium sp. MC1 (Prokaryotes > Bacteria > Alphaproteobacteria > Hyphomicrobium)
Projected from a reference pathway through KEGG orthologs, so not all of it need apply to this organism.
Class: Genetic Information Processing > Folding, sorting and degradation

The correct processing, quality control and turnover of cellular RNA molecules are critical to many aspects in the expression of genetic information. In eukaryotes, two major pathways of mRNA decay exist and both pathways are initiated by poly(A) shortening of the mRNA. In the 5' to 3' pathway, this is followed by decapping which then permits the 5' to 3' exonucleolytic degradation of transcripts. In the 3' to 5' pathway, the exosome, a large multisubunit complex, plays a key role. The exosome exists in archaeal cells, too. In bacteria, endoribonuclease E, a key enzyme involved in RNA decay and processing, organizes a protein complex called degradosome. RNase E or R interacts with the phosphate-dependent exoribonuclease polynucleotide phosphorylase, DEAD-box helicases, and additional factors in the RNA-degrading complex.

Genes:
- HYPMC_4890: (di)nucleoside polyphosphate hydrolase (Nudix family) [K08311; EC 3.6.1.-]
- HYPMC_4891: (di)nucleoside polyphosphate hydrolase (Nudix family) [K08311; EC 3.6.1.-]
- HYPMC_3197: putative ribonuclease [K08300; EC 3.1.26.12]
- eno (HYPMC_1967): enolase [K01689; EC 4.2.1.11]
- pnp (HYPMC_4759): polynucleotide phosphorylase/polyadenylase [K00962; EC 2.7.7.8]
- HYPMC_0869: DEAD/DEAH box helicase domain protein [K11927; EC 5.6.2.7]
- RNR (HYPMC_1125): ribonuclease R [K12573; EC 3.1.13.1]
- HYPMC_0218: putative ATP-independent RNA helicase, DEAD/DEAH-box family protein [K05592; EC 5.6.2.7]
- recQ (HYPMC_3807): ATP-dependent DNA helicase RecQ [K03654; EC 5.6.2.4]
- rho (HYPMC_4555): transcription termination factor Rho [K03628]
- HYPMC_2883: putative hydrolase, metallo-beta-lactamase superfamily [K12574; EC 3.1.-.-]
- dnaK (HYPMC_4699): Chaperone protein DnaK [K04043]
- groL (HYPMC_0893): chaperonin Hsp60, large ATPase subunit of GroESL [K04077; EC 5.6.1.7]
- hfq (HYPMC_2069): RNA-binding protein [K03666]
- ppk (HYPMC_4113): polyphosphate kinase, component of RNA degradosome [K00937; EC 2.7.4.1]
- HYPMC_0021: putative polyphosphate kinase [K22468; EC 2.7.4.34]
- HYPMC_4535: conserved protein of unknown function [K22468; EC 2.7.4.34]
- HYPMC_1329: conserved protein of unknown function [K22468; EC 2.7.4.34]
- HYPMC_0903: putative nucleotidyl transferase/polymerase [K00970; EC 2.7.7.19]
